Riboflavin/FAD biosynthesis in Parasynechococcus marenigrum WH 8102

Genome GCF_000195975.1 (Cyanobacteriota); 8 of 12 orthologous groups present.

- ribA, GTP cyclohydrolase II (COG0807; EC 3.5.4.25): TX72_RS06335 (WP_071820871.1, 552 aa)
  GTP + 4 H2O = 2,5-diamino-6-hydroxy-4-(5-phosphoribosylamino)-pyrimidine + formate + 2 phosphate + 3 H(+)
- ArfB, 2-amino-5-formylamino-6-ribosylaminopyrimidin-4-one 5'-monophosphate deformylase (COG1402; EC 3.5.1.102): TX72_RS01470 (WP_042502828.1, 262 aa), TX72_RS08765 (WP_011128599.1, 276 aa)
  2-amino-5-formylamino-6-(5-phospho-D-ribosylamino)pyrimidin-4(3H)-one + H2O = 2,5-diamino-6-(1-D-ribosylamino)pyrimidin-4(3H)-one 5'-phosphate + formate + H(+)
- RibD1, Diaminohydroxyphosphoribosylaminopyrimidine deaminase (COG0117; EC 3.5.4.26): TX72_RS08015 (WP_011128454.1, 354 aa)
  2,5-diamino-6-hydroxy-4-(5-phosphoribosylamino)-pyrimidine + H2O + H(+) = 5-amino-6-(5-phospho-D-ribosylamino)uracil + NH4(+)
- RibD2, 5-amino-6-(5-phosphoribosylamino)uracil reductase (COG1985; EC 1.1.1.193): TX72_RS08015 (WP_011128454.1, 354 aa), TX72_RS11090 (WP_011129056.1, 223 aa)
  5-amino-6-(5-phospho-D-ribitylamino)uracil + NADP(+) = 5-amino-6-(5-phospho-D-ribosylamino)uracil + NADPH + H(+)
- RibB, 3,4-dihydroxy-2-butanone 4-phosphate synthase (COG0108; EC 4.1.99.12): TX72_RS06335 (WP_071820871.1, 552 aa)
  D-ribulose 5-phosphate = (2S)-2-hydroxy-3-oxobutyl phosphate + formate + H(+)
- RibE, 6,7-dimethyl-8-ribityllumazine synthase (COG0054; EC 2.5.1.78): TX72_RS00405 (WP_011126960.1, 160 aa)
  (2S)-2-hydroxy-3-oxobutyl phosphate + 5-amino-6-(D-ribitylamino)uracil = 6,7-dimethyl-8-(1-D-ribityl)lumazine + phosphate + 2 H2O + H(+)
- RibC, Riboflavin synthase (COG0307; EC 2.5.1.9): TX72_RS09390 (WP_011128723.1, 217 aa)
  2 6,7-dimethyl-8-(1-D-ribityl)lumazine + H(+) = 5-amino-6-(D-ribitylamino)uracil + riboflavin
- RibF1, FAD synthase (COG0196; EC 2.7.7.2): TX72_RS08080 (WP_011128467.1, 309 aa)
  FMN + ATP + H(+) = FAD + diphosphate
Not found in this genome: gch3 (COG2429), RibCA (COG1731), RifK (COG1339), RibL (COG0615)
